MapMan bin: RNA processing > RNA 5'-end capping > CBP80-CBP20 mRNA Cap-Binding complex (CBC) > component CBP80
Species: Eragrostis curvula
Database: MapMan bin assignment (PLAZA 5.0)
Identifier: 16.1.3.1
Parent bin: RNA processing > RNA 5'-end capping > CBP80-CBP20 mRNA Cap-Binding complex (CBC)

Genes assigned to this bin (1):
- EJB05_06645
